EMBL GEMs Singulisphaera acidiphila DSM 18658: Lysine metabolism
Organism: Singulisphaera acidiphila DSM 18658
6 reactions and 3 genes.
The model file names no subsystems; reactions are grouped by the subsystem or pathway that their identifiers have in BiGG, VMH, KEGG or MetaCyc, so a group may be only a fragment of its pathway.

1. Lysine oxygenase, EC 1.13.12.2
   L-Lysine + O2 → CO2 + H+ + H2O + 5-Aminopentanamide  (cytosol)

2. APENTAMAH, EC 3.5.1.30
   H2O + 5-Aminopentanamide → 5-Aminopentanoate + Ammonia  (cytosol)
   Genes: WP_015249202.1

3. 5-aminopentanoate:2-oxoglutarate aminotransferase, EC 2.6.1.48
   2-Oxoglutarate + 5-Aminopentanoate ⇌ L-Glutamate + 5-Oxopentanoate  (cytosol)

4. Glutarate-semialdehyde:NAD+ oxidoreductase, EC 1.2.1.20
   H2O + Nicotinamide adenine dinucleotide + 5-Oxopentanoate → 2 H+ + Nicotinamide adenine dinucleotide - reduced + Glutarate  (cytosol)
   Genes: WP_015245451.1

5. Glutaryl-CoA synthetase, EC 6.2.1.6
   ATP + Coenzyme A + Glutarate → ADP + Phosphate + Glutaryl-CoA  (cytosol)
   Genes: WP_015246473.1

6. Glutaryl-CoA dehydrogenase (citosol), EC 1.3.99.7
   Flavin adenine dinucleotide oxidized + H+ + Glutaryl-CoA → Crotonoyl-CoA + CO2 + Flavin adenine dinucleotide reduced  (cytosol)